Lipoprotein biosynthesis (signal peptide cleavage) in Pelobacter propionicus DSM 2379

Class: Protein modification. Proteins placed by automatic annotation (unreviewed entries).

Other members. Genes: lspA (Ppro_3687, A0R812), lspA (Ppro_3597, A1AV18)
